L-proline degradation into L-glutamate in Paenibacillus solani

Class: Amino-acid degradation. Proteins placed by automatic annotation (unreviewed entries).

Sub-pathway: L-glutamate from L-proline
Step 1 of 2: proline dehydrogenase (EC 1.5.5.2). Genes: AM231_22375 (A0A0M1N3E2)
  L-proline + a quinone = (S)-1-pyrroline-5-carboxylate + a quinol + H(+) [RHEA:23784]
